AGORA2 Lachnospiraceae nov ERR1204064: Thiamine metabolism
Organism: Lachnospiraceae nov ERR1204064
3 reactions and 5 genes.
Reactions are grouped by the subsystem they have in other AGORA2 strains.

reaction | equation | compartment | EC | gene rule | PMID
THZPSN: thiazole phosphate synthesis | ATP + L-cysteine + 1-deoxy-D-xylulose 5-phosphate + L-tyrosine → 4-Hydroxy-benzyl alcohol + 4-Methyl-5-(2-phosphoethyl)-thiazole + L-alanine + AMP + CO2 + H2O + H+ + Diphosphate | cytoplasm | - | unknown genes and (ERR1204064.contigs.RAST.CDS.1585 or ERR1204064.contigs.RAST.CDS.1814 or ERR1204064.contigs.RAST.CDS.3806) | -
TMDPK: Thiamin Pyrophosphokinase (Ec 2.7.6.2) | ATP + Thiamin → AMP + H+ + Thiamine diphosphate | cytoplasm | 2.7.6.2 | ERR1204064.contigs.RAST.CDS.511 | -
TMPK: thiamine-phosphate kinase | ATP + Thiamin monophosphate → ADP + Thiamine diphosphate | cytoplasm | 2.7.4.16 | ERR1204064.contigs.RAST.CDS.1448 | -

Genes: ERR1204064.contigs.RAST.CDS.1585, ERR1204064.contigs.RAST.CDS.1814, ERR1204064.contigs.RAST.CDS.3806, ERR1204064.contigs.RAST.CDS.511, ERR1204064.contigs.RAST.CDS.1448